Organism: Oryza nivara

Inferred computationally, by protein orthology, from the curated rice pathway; names of forms and residue numbers follow that pathway's proteins.

Steps in order:

1. Formation of Okazaki fragments
Equation: Processive complex => Processive complex:Okazaki fragment
Takes place in: nucleoplasm
Enzyme or catalyst: DNA polymerase delta tetramer, DNA-directed DNA polymerase activity (EC 2.7.7.7)
Where:
  Processive complex = complex of DNA polymerase delta tetramer, RNA primer:DNA primer:origin duplex:PCNA homotrimer
  DNA polymerase delta tetramer = complex of ONIVA11G05720, ONIVA03G01890, ONIVA01G08780, Ghost homologue of POLD4
  RNA primer:DNA primer:origin duplex:PCNA homotrimer = complex of RNA primer:origin duplex:DNA primer, PCNA homotrimer
  RNA primer:origin duplex:DNA primer = complex of DNA primer, RNA primer:origin duplex:DNA polymerase alpha:primase complex
  RNA primer:origin duplex:DNA polymerase alpha:primase complex = complex of RNA primer, origin of replication, DNA polymerase alpha:primase
  DNA polymerase alpha:primase = complex of ONIVA01G43430, ONIVA12G07180, ONIVA07G09380, Ghost homologue of POLA4
  PCNA homotrimer = complex of 3 ONIVA02G38500
  Processive complex:Okazaki fragment = complex of Processive complex, Okazaki fragment
Follows, from another pathway: Formation of Processive complex
Leads to: step 2

2. Formation of Flap intermediate
Equation: Processive complex:Okazaki fragment => Processive complex:Okazaki fragment:Flap
Takes place in: nucleoplasm
Where:
  Processive complex:Okazaki fragment:Flap = complex of Processive complex:Okazaki fragment, Flap
Leads to: step 3

3. Binding of RPA to the Flap
Equation: RPA-C + Processive complex:Okazaki fragment:Flap => Processive complex:Okazaki fragment:Flap:RPA heterotrimer
Takes place in: nucleoplasm
Where:
  RPA-C = complex of ONIVA01G12120, Ghost homologue of RPA1C, ONIVA05G27240
  Processive complex:Okazaki fragment:Flap:RPA heterotrimer = complex of Processive complex:Okazaki fragment:Flap, RPA-C

Participating genes (9): ONIVA01G08780, ONIVA01G12120, ONIVA01G43430, ONIVA02G38500, ONIVA03G01890, ONIVA05G27240, ONIVA07G09380, ONIVA11G05720, ONIVA12G07180

Pathway: Lagging strand synthesis
Plant Reactome R-ONI-9675885

Parent pathway: DNA strand Elongation